L-proline biosynthesis in Rhizomicrobium palustre

Class: Amino-acid biosynthesis. Proteins placed by automatic annotation (unreviewed entries).

Sub-pathway: L-glutamate 5-semialdehyde from L-glutamate
Step 1 of 2: glutamate 5-kinase (EC 2.7.2.11). Genes: proB (FHS83_001958, A0A846N0C8)
  L-glutamate + ATP = L-glutamyl 5-phosphate + ADP [RHEA:14877]
Step 2 of 2: glutamate-5-semialdehyde dehydrogenase (EC 1.2.1.41). Genes: proA (FHS83_001957, A0A846MZG4)
  L-glutamate 5-semialdehyde + phosphate + NADP(+) = L-glutamyl 5-phosphate + NADPH + H(+) [RHEA:19541]

Sub-pathway: L-proline from L-glutamate 5-semialdehyde
Step 1 of 1: pyrroline-5-carboxylate reductase (EC 1.5.1.2). Genes: proC (FHS83_001059, A0A846MX72)
  L-proline + NAD(+) = (S)-1-pyrroline-5-carboxylate + NADH + 2 H(+) [RHEA:14105]
  L-proline + NADP(+) = (S)-1-pyrroline-5-carboxylate + NADPH + 2 H(+) [RHEA:14109]

Not placed at a step:
Other members. Genes: FHS83_000686 (A0A846MV11)
